Organism: Bordetella genomosp. 11. Proteins placed by automatic annotation (unreviewed entries).

Member: phenylacetate--CoA ligase (EC 6.2.1.30). Genes: CAL28_19605 (A0A261UIX8)
  2-phenylacetate + ATP + CoA = phenylacetyl-CoA + AMP + diphosphate [RHEA:20956]

Pathway: phenylacetate degradation (aromatic compound metabolism) in Bordetella genomosp. 11.
